L-valine degradation in Denitrobaculum tricleocarpae

Class: Amino-acid degradation. Proteins placed by automatic annotation (unreviewed entries).

Member: 3-hydroxyisobutyrate dehydrogenase (EC 1.1.1.31). Genes: mmsB (FKG95_09970, A0A545TTE5)
  3-hydroxy-2-methylpropanoate + NAD(+) = 2-methyl-3-oxopropanoate + NADH + H(+) [RHEA:17681]
